Photosystem II in Solanum tuberosum

Organism: Solanum tuberosum. PlantSEED functional roles with their genes and reactions; genes were assigned by protein similarity to curated Arabidopsis enzymes.

Photosystem II CP22 protein PsbS
  genes: PGSC0003DMP400030661
  2 H2O + 2 Plastoquinone A + 4 hn <=> O2 + 2 Plastoquinol-9
Photosystem II oxygen evolving complex protein PsbP
  genes: PGSC0003DMP400054683, PGSC0003DMP400001760
  2 H2O + 2 Plastoquinone A + 4 hn <=> O2 + 2 Plastoquinol-9
Photosystem II oxygen evolving complex protein PsbQ
  genes: PGSC0003DMP400037659
  2 H2O + 2 Plastoquinone A + 4 hn <=> O2 + 2 Plastoquinol-9
Photosystem II protein Psb27
  genes: PGSC0003DMP400031997
  2 H2O + 2 Plastoquinone A + 4 hn <=> O2 + 2 Plastoquinol-9
Photosystem II protein PsbTn
  genes: PGSC0003DMP400008207, PGSC0003DMP400018578
  2 H2O + 2 Plastoquinone A + 4 hn <=> O2 + 2 Plastoquinol-9
Photosystem II protein PsbX
  genes: PGSC0003DMP400000638, PGSC0003DMP400000637, PGSC0003DMP400064197, PGSC0003DMP400000639
  2 H2O + 2 Plastoquinone A + 4 hn <=> O2 + 2 Plastoquinol-9
Photosystem II protein PsbY
  genes: PGSC0003DMP400012769
  2 H2O + 2 Plastoquinone A + 4 hn <=> O2 + 2 Plastoquinol-9
Photosystem II stability/assembly factor HCF136/Ycf48
  genes: PGSC0003DMP400004144
  2 H2O + 2 Plastoquinone A + 4 hn <=> O2 + 2 Plastoquinol-9
Putative chaperon-like protein Ycf39 for quinone binding in Photosystem II
  genes: PGSC0003DMP400032512
  2 H2O + 2 Plastoquinone A + 4 hn <=> O2 + 2 Plastoquinol-9

Class: Energy

MetaCyc pathways covered: photosynthesis light reactions